L-arginine degradation via AST pathway in Pontixanthobacter aquaemixtae

Class: Amino-acid degradation. Proteins placed by automatic annotation (unreviewed entries).

Sub-pathway: L-glutamate and succinate from L-arginine
Step 2 of 5: N-succinylarginine dihydrolase (EC 3.5.3.23). Genes: astB (GRI41_08105, A0A844ZR34)
  N(2)-succinyl-L-arginine + 2 H2O + 2 H(+) = N(2)-succinyl-L-ornithine + 2 NH4(+) + CO2 [RHEA:19533]
